EMBL GEMs Desulfatitalea tepidiphila S28bF: Threonine and Lysine Metabolism
Organism: Desulfatitalea tepidiphila S28bF
13 reactions and 10 genes.
The model file names no subsystems; reactions are grouped by the subsystem or pathway that their identifiers have in BiGG, VMH, KEGG or MetaCyc, so a group may be only a fragment of its pathway.

- L-Aspartate + ATP <=> 4-Phospho-L-aspartate + ADP in the cytosol. Aspartate kinase (EC 2.7.2.4), encoded by WP_083453288.1.
- L-Aspartate 4-semialdehyde + NADP+ + Phosphate <=> 4-Phospho-L-aspartate + H+ + NADPH in the cytosol. Aspartate-semialdehyde dehydrogenase (EC 1.2.1.11), encoded by WP_054031169.1.
- L-Allo-threonine + NADP+ <=> L-2-Amino-3-oxobutanoate + H+ + NADPH in the cytosol. L-allo-threonine dehydrogenase (EC 1.1.1.381), no gene assigned.
- L-Homoserine + NADP+ <=> L-Aspartate 4-semialdehyde + H+ + NADPH in the cytosol. Homoserine dehydrogenase (NADPH) (EC 1.1.1.3), encoded by WP_054030286.1.
- L-Aspartate 4-semialdehyde + Pyruvate => 2,3-Dihydrodipicolinate + H+ + 2 H2O in the cytosol. Dihydrodipicolinate synthase, encoded by WP_054029297.1.
- 2,3-Dihydrodipicolinate + H+ + NADPH => NADP+ + 2,3,4,5-Tetrahydrodipicolinate in the cytosol. Dihydrodipicolinate reductase (NADPH) (EC 1.3.1.26), encoded by WP_054031986.1.
- H2O + Succinyl-CoA + 2,3,4,5-Tetrahydrodipicolinate => CoA + N-Succinyl-2-L-amino-6-oxoheptanedioate in the cytosol. Tetrahydrodipicolinate succinylase (EC 2.3.1.117), no gene assigned.
- 2-Oxoglutarate + N-Succinyl-LL-2,6-diaminoheptanedioate <=> L-Glutamate + N-Succinyl-2-L-amino-6-oxoheptanedioate in the cytosol. Succinyldiaminopimelate transaminase (EC 2.6.1.17), no gene assigned.
- ATP + L-Homoserine => ADP + H+ + O-Phospho-L-homoserine in the cytosol. Homoserine kinase (EC 2.7.1.39), no gene assigned.
- H2O + O-Phospho-L-homoserine => Phosphate + L-Threonine in the cytosol. Threonine synthase (EC 4.2.3.1), encoded by WP_054029328.1.
- H2O + N-Succinyl-LL-2,6-diaminoheptanedioate => LL-2,6-Diaminoheptanedioate + Succinate in the cytosol. Succinyl-diaminopimelate desuccinylase (EC 3.5.1.18), encoded by WP_054032234.1 or WP_054033077.1.
- LL-2,6-Diaminoheptanedioate <=> Meso-2,6-Diaminoheptanedioate in the cytosol. Diaminopimelate epimerase (EC 5.1.1.7), encoded by WP_054030382.1.
- Meso-2,6-Diaminoheptanedioate + H+ => CO2 + L-Lysine in the cytosol. Diaminopimelate decarboxylase (EC 4.1.1.20), encoded by WP_054032296.1.